Crown root development

Organism: Quercus suber
Source: Plant Reactome R-QSU-9030680

Inferred computationally, by protein orthology, from the curated rice pathway; names of forms and residue numbers follow that pathway's proteins.

Part of: Root structure development

Steps (the source gives no order; links and order are inferred where one step's product is used by another):

1. Expression of CRL6
Outputs: gene-CFP56_58322
Compartment: nucleoplasm
Leads to: step 2

2. Expression of IAA6
Outputs: gene-CFP56_08217
Compartment: nucleoplasm
Positive regulators: gene-CFP56_58322

3. Expression of FSM
Outputs: gene-CFP56_05996
Compartment: nucleoplasm

Members (3): gene-CFP56_05996, gene-CFP56_08217, gene-CFP56_58322